Cellular respiration > tricarboxylic acid cycle > citrate synthase
Malus domestica, MapMan bin assignment (PLAZA 5.0)

Identifier: 2.3.1
Parent bin: Cellular respiration > tricarboxylic acid cycle

Genes assigned to this bin (2):
- MD00G1055300
- MD02G1319300
